Adenosylcobalamin biosynthesis in Methylophaga nitratireducenticrescens

Class: Cofactor biosynthesis. Proteins placed by automatic annotation (unreviewed entries).

Sub-pathway: adenosylcobalamin from cob(II)yrinate a,c-diamide
Step 2 of 7: corrinoid adenosyltransferase (EC 2.5.1.17). Genes: Q7A_2242 (I1XKY3)
  2 cob(II)yrinate a,c diamide + reduced [electron-transfer flavoprotein] + 2 ATP = 2 adenosylcob(III)yrinate a,c-diamide + 2 triphosphate + oxidized [electron-transfer flavoprotein] + 3 H(+) [RHEA:11528]
  2 cob(II)alamin + reduced [electron-transfer flavoprotein] + 2 ATP = 2 adenosylcob(III)alamin + 2 triphosphate + oxidized [electron-transfer flavoprotein] + 3 H(+) [RHEA:28671]
Step 5 of 7: adenosylcobinamide-phosphate guanylyltransferase (EC 2.7.7.62); adenosylcobinamide kinase (EC 2.7.1.156). Genes: Q7A_2239 (I1XKY0)
  adenosylcob(III)inamide phosphate + GTP + H(+) = adenosylcob(III)inamide-GDP + diphosphate [RHEA:22712]
  adenosylcob(III)inamide + GTP = adenosylcob(III)inamide phosphate + GDP + H(+) [RHEA:15765]
  adenosylcob(III)inamide + ATP = adenosylcob(III)inamide phosphate + ADP + H(+) [RHEA:15769]
Step 7 of 7: adenosylcobinamide-GDP ribazoletransferase (EC 2.7.8.26). Genes: cobS (Q7A_2241, I1XKY2)
  alpha-ribazole 5'-phosphate + adenosylcob(III)inamide-GDP = adenosylcob(III)alamin 5'-phosphate + GMP + H(+) [RHEA:23560]
  alpha-ribazole + adenosylcob(III)inamide-GDP = adenosylcob(III)alamin + GMP + H(+) [RHEA:16049]

Sub-pathway: precorrin-2 from uroporphyrinogen III
Step 1 of 1: uroporphyrinogen-III C-methyltransferase (EC 2.1.1.107); precorrin-2 dehydrogenase (EC 1.3.1.76); sirohydrochlorin ferrochelatase (EC 4.99.1.4). Genes: cysG (Q7A_1528, I1XIY5)
  uroporphyrinogen III + 2 S-adenosyl-L-methionine = precorrin-2 + 2 S-adenosyl-L-homocysteine + H(+) [RHEA:32459]
  precorrin-2 + NAD(+) = sirohydrochlorin + NADH + 2 H(+) [RHEA:15613]
  siroheme + 2 H(+) = sirohydrochlorin + Fe(2+) [RHEA:24360]

Not placed at a step:
Member: threonine-phosphate decarboxylase (EC 4.1.1.81). Genes: Q7A_2237 (I1XKX8)
  O-phospho-L-threonine + H(+) = (R)-1-aminopropan-2-yl phosphate + CO2 [RHEA:11492]
Other members. Genes: cobD (Q7A_2236, I1XKX7), cobQ (Q7A_2238, I1XKX9)
